Pathway: RNA degradation - Streptomyces rapamycinicus
KEGG pathway src03018
Organism: Streptomyces rapamycinicus (Prokaryotes > Bacteria > Actinomycetota > Streptomyces)
Derived from the reference map by orthology, which does not show that the pathway is active here.
Class: Genetic Information Processing > Folding, sorting and degradation

The correct processing, quality control and turnover of cellular RNA molecules are critical to many aspects in the expression of genetic information. In eukaryotes, two major pathways of mRNA decay exist and both pathways are initiated by poly(A) shortening of the mRNA. In the 5' to 3' pathway, this is followed by decapping which then permits the 5' to 3' exonucleolytic degradation of transcripts. In the 3' to 5' pathway, the exosome, a large multisubunit complex, plays a key role. The exosome exists in archaeal cells, too. In bacteria, endoribonuclease E, a key enzyme involved in RNA decay and processing, organizes a protein complex called degradosome. RNase E or R interacts with the phosphate-dependent exoribonuclease polynucleotide phosphorylase, DEAD-box helicases, and additional factors in the RNA-degrading complex.

Genes
M271_27335: polyphosphate kinase [K00937; EC 2.7.4.1]
M271_15260: polynucleotide phosphorylase [K00962; EC 2.7.7.8]
eno (M271_29175): enolase [K01689; EC 4.2.1.11]
M271_17150: transcription termination factor Rho [K03628]
M271_07095: ATP-dependent DNA helicase RecQ [K03654; EC 5.6.2.4]
M271_14905: ATP-dependent DNA helicase RecQ [K03654; EC 5.6.2.4]
dnaK (M271_05955): molecular chaperone DnaK [K04043]
dnaK (M271_23970): molecular chaperone DnaK [K04043]
groEL (M271_21065): molecular chaperone GroEL [K04077; EC 5.6.1.7]
groEL (M271_27860): molecular chaperone GroEL [K04077; EC 5.6.1.7]
M271_42660: polyphosphate kinase [K22468; EC 2.7.4.34]
M271_48280: transcriptional regulator [K22468; EC 2.7.4.34]
